phaeogem Undaria pinnatifida: NAD(P)/NADPH interconversion
Organism: Undaria pinnatifida
4 reactions and 36 genes.

- NAD+ + ATP => H+ + NADP+ + ADP in the cytosol. ATP:NAD+ 2'-phosphotransferase, encoded by (UNPIN0304CG0160) or (UNPIN0315CG0130 and UNPIN0347CG0100) or (UNPIN0347CG0100) or (UNPIN0262CG0090) or (UNPIN0315CG0130) or (UNPIN1141CG0050) or (UNPIN0436CG0070).
- NADH [cytosol] + a ubiquinone [cytosol] + 5 H+ [cytosol] <=> 4 H+ [extracellular] + NAD+ [cytosol] + a ubiquinol [cytosol]. NADH dehydrogenase (ubiquinone-8 ), encoded by (UNPIN0469CG0100) or (UNPIN0315CG0120) or (UNPIN0140CG0290) or (UNPIN0048CG0080) or (UNPIN0837CG0070) or (UNPIN0040CG0300) or (UNPIN0494CG0040) or (UNPIN0132CG0170) or (UNPIN0233CG0130) or (UNPIN0058CG0450) or (UNPIN0401CG0110) or (UNPIN0082CG0080) or (UNPIN0963CG0030) or (UNPIN0008CG0160) or (UNPIN0718CG0030) or (UNPIN0787CG0020) or (UNPIN0449CG0060) or (UNPIN0043CG0440) or (UNPIN0078CG0140) or (UNPIN0212CG0030) or (UNPIN0026CG0100 and UNPIN0026CG0060) or (UNPIN0438CG0110) or (UNPIN3613CG0010).
- NADH + ATP => H+ + NADPH + ADP in the cytosol. NADH kinase, encoded by (UNPIN0262CG0090) or (UNPIN0347CG0100).
- NAD+ + NADPH <=> NADH + NADP+ in the cytosol. NADPH:NAD+ oxidoreductase (B-specific), encoded by (UNPIN0161CG0390) or (UNPIN2445CG0020 and UNPIN0073CG0020) or (UNPIN0073CG0030) or (UNPIN0063CG0130) or (UNPIN0372CG0020) or (UNPIN2445CG0020 and UNPIN0073CG0030 and UNPIN0073CG0020).